# Monobactam biosynthesis - Odoribacter splanchnicus
KEGG pathway osp00261
Organism: Odoribacter splanchnicus (Prokaryotes > Bacteria > Bacteroidota > Odoribacter)
Projected from a reference pathway through KEGG orthologs, so not all of it need apply to this organism.
Class: Metabolism > Biosynthesis of other secondary metabolites

Reactions:
* L-Aspartate => 4-Phospho-L-aspartate. ATP + L-Aspartate <=> ADP + 4-Phospho-L-aspartate (R00480, EC 2.7.2.4). Catalysed by aspartate kinase: Odosp_2480, Odosp_3521.
* Sulfate => Adenylyl sulfate. ATP + Sulfate <=> Diphosphate + Adenylyl sulfate (R00529, EC 2.7.7.4). Catalysed by sulfate adenylyltransferase subunit 1: Odosp_0561; sulfate adenylyltransferase subunit 2: Odosp_0562.
* Pyruvate + L-Aspartate 4-semialdehyde => (2S,4S)-4-Hydroxy-2,3,4,5-tetrahydrodipicolinate. L-Aspartate 4-semialdehyde + Pyruvate <=> (2S,4S)-4-Hydroxy-2,3,4,5-tetrahydrodipicolinate + H2O (R10147, EC 4.3.3.7). Catalysed by 4-hydroxy-tetrahydrodipicolinate synthase: Odosp_3491.
* (2S,4S)-4-Hydroxy-2,3,4,5-tetrahydrodipicolinate => 2,3,4,5-Tetrahydrodipicolinate. 2,3,4,5-Tetrahydrodipicolinate + NAD+ + H2O <=> (2S,4S)-4-Hydroxy-2,3,4,5-tetrahydrodipicolinate + NADH + H+ (R04198, EC 1.17.1.8). Catalysed by 4-hydroxy-tetrahydrodipicolinate reductase: Odosp_0407.
* (2S,4S)-4-Hydroxy-2,3,4,5-tetrahydrodipicolinate => 2,3,4,5-Tetrahydrodipicolinate. 2,3,4,5-Tetrahydrodipicolinate + NADP+ + H2O <=> (2S,4S)-4-Hydroxy-2,3,4,5-tetrahydrodipicolinate + NADPH + H+ (R04199, EC 1.17.1.8). Catalysed by 4-hydroxy-tetrahydrodipicolinate reductase: Odosp_0407.

Other genes on the map:
* Odosp_2866: aspartate-semialdehyde dehydrogenase [K00133; EC 1.2.1.11]
